Organism: Bacillus cereus ATCC 14579, genome GCF_000007825.1 (Bacilli); 7 of 8 orthologous groups of one pathway present.

- PlsC, 1-acyl-sn-glycerol-3-phosphate acyltransferase (COG0204; EC 2.3.1.51): BC_RS01170 (WP_000277778.1, 201 aa), BC_RS11010 (WP_000616577.1, 239 aa)
  a 1-acyl-sn-glycero-3-phosphate + an acyl-CoA = a 1,2-diacyl-sn-glycero-3-phosphate + CoA
- CdsA, CDP-diglyceride synthetase (COG0575; EC 2.7.7.41): BC_RS19045 (WP_000813592.1, 263 aa)
  a 1,2-diacyl-sn-glycero-3-phosphate + CTP + H(+) = a CDP-1,2-diacyl-sn-glycerol + diphosphate
- Cls, Phosphatidylserine/phosphatidylglycerophosphate/cardiolipin synthase (COG1502; EC 2.7.8.8): BC_RS03140 (WP_000743034.1, 509 aa), BC_RS05950 (WP_000799194.1, 514 aa), BC_RS08660 (WP_000591900.1, 403 aa), BC_RS10195 (WP_002023919.1, 394 aa), BC_RS26665 (WP_000966421.1, 397 aa)
  a CDP-1,2-diacyl-sn-glycerol + L-serine = a 1,2-diacyl-sn-glycero-3-phospho-L-serine + CMP + H(+)
- Psd, Phosphatidylserine decarboxylase (COG0688; EC 4.1.1.65): BC_RS21655 (WP_001255000.1, 262 aa)
  a 1,2-diacyl-sn-glycero-3-phospho-L-serine + H(+) = a 1,2-diacyl-sn-glycero-3-phosphoethanolamine + CO2
- PgsA, Phosphatidylglycerophosphate synthase (COG0558; EC 2.7.8.5): BC_RS18850 (WP_001052967.1, 192 aa)
  a CDP-1,2-diacyl-sn-glycerol + sn-glycerol 3-phosphate = a 1,2-diacyl-sn-glycero-3-phospho-(1'-sn-glycero-3'-phosphate) + CMP + H(+)
- PgpA, Phosphatidylglycerophosphatase A (COG1267; EC 3.1.3.27): BC_RS24720 (WP_000665103.1, 163 aa)
  a 1,2-diacyl-sn-glycero-3-phospho-(1'-sn-glycero-3'-phosphate) + H2O = a 1,2-diacyl-sn-glycero-3-phospho-(1'-sn-glycerol) + phosphate
- PgpB, Membrane-associated phospholipid phosphatase (COG0671; EC 3.1.3.27): BC_RS06435 (WP_000727792.1, 215 aa), BC_RS11330 (WP_000833370.1, 211 aa), BC_RS13320 (WP_001110125.1, 199 aa), BC_RS23725 (WP_000868582.1, 177 aa)
  a 1,2-diacyl-sn-glycero-3-phospho-(1'-sn-glycero-3'-phosphate) + H2O = a 1,2-diacyl-sn-glycero-3-phospho-(1'-sn-glycerol) + phosphate
Not found in this genome: PlsB (COG2937)

Pathway or system: Phospholipid biosynthesis.
